Coenzyme A biosynthesis in Kosmotoga pacifica

Class: Cofactor biosynthesis. Proteins placed by automatic annotation (unreviewed entries).

Sub-pathway: CoA from (R)-pantothenate
Step 1 of 5: pantothenate kinase (EC 2.7.1.33). Genes: coaX (IX53_02355, A0A0G2ZDG1)
  (R)-pantothenate + ATP = (R)-4'-phosphopantothenate + ADP + H(+) [RHEA:16373]
Step 3 of 5: phosphopantothenoylcysteine decarboxylase (EC 4.1.1.36); phosphopantothenate--cysteine ligase (CTP) (EC 6.3.2.5). Genes: coaBC (IX53_09025, A0A0G2Z8N5)
  N-[(R)-4-phosphopantothenoyl]-L-cysteine + H(+) = (R)-4'-phosphopantetheine + CO2 [RHEA:16793]
  (R)-4'-phosphopantothenate + L-cysteine + CTP = N-[(R)-4-phosphopantothenoyl]-L-cysteine + CMP + diphosphate + H(+) [RHEA:19397]
Step 4 of 5: pantetheine-phosphate adenylyltransferase (EC 2.7.7.3). Genes: coaD (IX53_02210, A0A0G2ZB82)
  (R)-4'-phosphopantetheine + ATP + H(+) = 3'-dephospho-CoA + diphosphate [RHEA:19801]
Step 5 of 5: dephospho-CoA kinase (EC 2.7.1.24). Genes: coaE (IX53_02665, A0A0G2ZDK3)
  3'-dephospho-CoA + ATP = ADP + CoA + H(+) [RHEA:18245]
